Amino sugar and nucleotide sugar metabolism - Rickettsia rickettsii Iowa
KEGG pathway rrj00520
Organism: Rickettsia rickettsii Iowa (Prokaryotes > Bacteria > Alphaproteobacteria > Rickettsia)
Projected from a reference pathway through KEGG orthologs, so not all of it need apply to this organism.
Class: Metabolism > Glycan biosynthesis and metabolism

[GDP-Man biosynthesis, Man => GDP-Man (module M01015, partly present)]
Step 1: D-Mannose => D-Mannose 6-phosphate. Reaction R01326. No gene is listed for this step.
Step 2: D-Mannose 6-phosphate <=> D-Mannose 1-phosphate (R01818, EC 5.4.2.8). Catalysed by phosphomannomutase: RrIowa_0786.
Step 3: D-Mannose 1-phosphate <=> GDP-mannose. GTP + D-Mannose 1-phosphate <=> Diphosphate + GDP-mannose (R00885, EC 2.7.7.13). Catalysed by mannose-1-phosphate guanylyltransferase: RrIowa_1237.

[Further reactions]
* N-Acetyl-alpha-D-glucosamine 1-phosphate => UDP-N-acetyl-alpha-D-glucosamine. UTP + N-Acetyl-alpha-D-glucosamine 1-phosphate <=> Diphosphate + UDP-N-acetyl-alpha-D-glucosamine (R00416, EC 2.7.7.23). Catalysed by UDP-N-acetylglucosamine pyrophosphorylase: RrIowa_0925.
* UDP-N-acetyl-alpha-D-glucosamine => UDP-N-acetyl-3-(1-carboxyvinyl)-D-glucosamine. Phosphoenolpyruvate + UDP-N-acetyl-alpha-D-glucosamine <=> UDP-N-acetyl-3-(1-carboxyvinyl)-D-glucosamine + Orthophosphate (R00660, EC 2.5.1.7). Catalysed by UDP-N-acetylglucosamine 1-carboxyvinyltransferase: RrIowa_1050.
* UDP-N-acetyl-3-(1-carboxyvinyl)-D-glucosamine => UDP-N-acetylmuramate. UDP-N-acetylmuramate + NAD+ <=> UDP-N-acetyl-3-(1-carboxyvinyl)-D-glucosamine + NADH + H+ (R03191, EC 1.3.1.98). Catalysed by UDP-N-acetylmuramate dehydrogenase: RrIowa_0402.
* UDP-N-acetyl-3-(1-carboxyvinyl)-D-glucosamine => UDP-N-acetylmuramate. UDP-N-acetylmuramate + NADP+ <=> UDP-N-acetyl-3-(1-carboxyvinyl)-D-glucosamine + NADPH + H+ (R03192, EC 1.3.1.98). Catalysed by UDP-N-acetylmuramate dehydrogenase: RrIowa_0402.
* UDP-glucose => UDP-glucuronate. UDP-glucose + H2O + 2 NAD+ <=> UDP-glucuronate + 2 NADH + 2 H+ (R00286, EC 1.1.1.22). Catalysed by UDPglucose 6-dehydrogenase: RrIowa_1420.
* UDP-glucose <=> UDP-alpha-D-galactose (R00291, EC 5.1.3.2). Catalysed by UDP-glucose 4-epimerase: RrIowa_0547.
* UDP-N-acetyl-alpha-D-glucosamine <=> UDP-N-acetyl-D-mannosamine (R00420, EC 5.1.3.14). Catalysed by UDP-N-acetylglucosamine 2-epimerase (non-hydrolysing): RrIowa_0548.
